S-adenosyl-L-methionine biosynthesis in Mycobacterium angelicum

Class: Amino-acid biosynthesis. Proteins placed by automatic annotation (unreviewed entries).

Sub-pathway: S-adenosyl-L-methionine from L-methionine
Step 1 of 1: methionine adenosyltransferase (EC 2.5.1.6). Genes: metK (BST12_15500, A0A1W9ZRK6)
  L-methionine + ATP + H2O = S-adenosyl-L-methionine + phosphate + diphosphate [RHEA:21080]
